O-Antigen nucleotide sugar biosynthesis - Hirundo rustica (Barn swallow)
KEGG pathway hrt00541
Organism: Hirundo rustica (Barn swallow) (Eukaryotes > Animals > Birds > Passeriformes)
Projected from a reference pathway through KEGG orthologs, so not all of it need apply to this organism.
Class: Metabolism > Glycan biosynthesis and metabolism

CMP-Neu5Ac/Neu5Gc biosynthesis, animals, UDP-GlcNAc => CMP-Neu5Ac => CMP-Neu5Gc (module M00955, complete in this genome):
Step 1: UDP-N-acetyl-alpha-D-glucosamine => N-Acetyl-D-mannosamine. UDP-N-acetyl-alpha-D-glucosamine + H2O <=> N-Acetyl-D-mannosamine + UDP (R00414, EC 3.2.1.183). Catalysed by bifunctional UDP-N-acetylglucosamine 2-epimerase / N-acetylmannosamine kinase: GNE (120765922).
Step 2: N-Acetyl-D-mannosamine => N-Acetyl-D-mannosamine 6-phosphate. ATP + N-Acetyl-D-mannosamine <=> ADP + N-Acetyl-D-mannosamine 6-phosphate (R02705, EC 2.7.1.60). Catalysed by bifunctional UDP-N-acetylglucosamine 2-epimerase / N-acetylmannosamine kinase: GNE.
Step 3: N-Acetyl-D-mannosamine 6-phosphate <=> N-Acetylneuraminate 9-phosphate. N-Acetylneuraminate 9-phosphate + Orthophosphate <=> N-Acetyl-D-mannosamine 6-phosphate + Phosphoenolpyruvate + H2O (R04435, EC 2.5.1.56, 2.5.1.57). Catalysed by sialic acid synthase: NANS (120765301).
Step 4: N-Acetylneuraminate 9-phosphate => N-Acetylneuraminate. N-Acetylneuraminate 9-phosphate + H2O <=> N-Acetylneuraminate + Orthophosphate (R01805, EC 3.1.3.29). Catalysed by N-acylneuraminate-9-phosphatase: NANP (120749974).
Step 5: N-Acetylneuraminate <=> CMP-N-acetylneuraminate. CTP + N-Acetylneuraminate <=> Diphosphate + CMP-N-acetylneuraminate (R01117, EC 2.7.7.43). Catalysed by N-acylneuraminate/3-deoxy-D-glycero-D-galacto-nononate cytidylyltransferase: CMAS (120752391).
Step 6: CMP-N-acetylneuraminate => CMP-N-glycoloylneuraminate. Reaction R01115. No gene is listed for this step.

GDP-L-Fuc biosynthesis, GDP-Man => GDP-L-Fuc (module M01016, complete in this genome):
Step 1: GDP-mannose => GDP-4-dehydro-6-deoxy-D-mannose. GDP-mannose <=> GDP-4-dehydro-6-deoxy-D-mannose + H2O (R00888, EC 4.2.1.47). Catalysed by GDPmannose 4,6-dehydratase: GMDS (120757730).
Step 2: GDP-4-dehydro-6-deoxy-D-mannose => GDP-L-fucose. GDP-L-fucose + NADP+ <=> GDP-4-dehydro-6-deoxy-D-mannose + NADPH + H+ (R05692, EC 1.1.1.271). Catalysed by GDP-L-fucose synthase: GFUS (120753111).

Further reactions:
- UDP-glucose => UDP-glucuronate. UDP-glucose + H2O + 2 NAD+ <=> UDP-glucuronate + 2 NADH + 2 H+ (R00286, EC 1.1.1.22). Catalysed by UDPglucose 6-dehydrogenase: UGDH (120753392).
- dTDP-glucose => dTDP-4-oxo-6-deoxy-D-glucose. dTDP-glucose <=> dTDP-4-oxo-6-deoxy-D-glucose + H2O (R06513, EC 4.2.1.46). Catalysed by dTDP-glucose 4,6-dehydratase: TGDS (120749558).
- D-Mannose 6-phosphate => 3-Deoxy-D-glycero-D-galacto-non-2-ulopyranosonate 9-phosphate. Phosphoenolpyruvate + D-Mannose 6-phosphate + H2O <=> 3-Deoxy-D-glycero-D-galacto-non-2-ulopyranosonate 9-phosphate + Orthophosphate (R11439, EC 2.5.1.132). Catalysed by sialic acid synthase: NANS.
- 3-Deoxy-D-glycero-D-galacto-non-2-ulopyranosonate => CMP-3-deoxy-D-glycero-D-galacto-non-2-ulopyranosonate. CTP + 3-Deoxy-D-glycero-D-galacto-non-2-ulopyranosonate <=> Diphosphate + CMP-3-deoxy-D-glycero-D-galacto-non-2-ulopyranosonate (R11441, EC 2.7.7.92). Catalysed by N-acylneuraminate/3-deoxy-D-glycero-D-galacto-nononate cytidylyltransferase: CMAS.
- D-Mannose 1-phosphate <=> GDP-mannose. GTP + D-Mannose 1-phosphate <=> Diphosphate + GDP-mannose (R00885, EC 2.7.7.13). Catalysed by mannose-1-phosphate guanylyltransferase: GMPPA (120755446), GMPPB (120758339).
- N-Glycoloyl-neuraminate <=> CMP-N-glycoloylneuraminate. CTP + N-Glycoloyl-neuraminate <=> Diphosphate + CMP-N-glycoloylneuraminate (R04215, EC 2.7.7.43). Catalysed by N-acylneuraminate/3-deoxy-D-glycero-D-galacto-nononate cytidylyltransferase: CMAS.
- Ferricytochrome b5 => Ferrocytochrome b5. NADH + 2 Ferricytochrome b5 <=> NAD+ + 2 Ferrocytochrome b5 + H+ (R00100, EC 1.6.2.2). Catalysed by cytochrome-b5 reductase: 120750278, 120751880, 120753873, CYB5R5 (120756685).
- N-Acetylneuraminate => N-Acetyl-D-mannosamine. N-Acetylneuraminate <=> N-Acetyl-D-mannosamine + Pyruvate (R01811, EC 4.1.3.3). Catalysed by N-acetylneuraminate lyase: NPL (120756717).
- D-Glucose 1-phosphate <=> UDP-glucose. UTP + D-Glucose 1-phosphate <=> Diphosphate + UDP-glucose (R00289, EC 2.7.7.9). Catalysed by UTP--glucose-1-phosphate uridylyltransferase: UGP2 (120750169).
- N-Acetyl-alpha-D-glucosamine 1-phosphate => UDP-N-acetyl-alpha-D-glucosamine. UTP + N-Acetyl-alpha-D-glucosamine 1-phosphate <=> Diphosphate + UDP-N-acetyl-alpha-D-glucosamine (R00416, EC 2.7.7.23). Catalysed by UDP-N-acetylglucosamine/UDP-N-acetylgalactosamine diphosphorylase: UAP1 (120756793), UAP1L1 (120761711).

Modules complete in this genome:
- CMP-Neu5Ac/Neu5Gc biosynthesis, animals, UDP-GlcNAc => CMP-Neu5Ac => CMP-Neu5Gc (M00955)
- GDP-L-Fuc biosynthesis, GDP-Man => GDP-L-Fuc (M01016)
